Tryptophan metabolism - Pseudoalteromonas piscicida
KEGG pathway ppis00380
Organism: Pseudoalteromonas piscicida (Prokaryotes > Bacteria > other Gammaproteobacteria > Pseudoalteromonas)
The steps and any description are KEGG's general ones. This genome's genes are matched to them by orthology.
Class: Metabolism > Amino acid metabolism

## Reactions
3-Hydroxy-L-kynurenine => 3-Hydroxyanthranilate. 3-Hydroxy-L-kynurenine + H2O <=> 3-Hydroxyanthranilate + L-Alanine (R02668, EC 3.7.1.3). Catalysed by kynureninase: B1L02_00240.
3-Hydroxyanthranilate => Cinnavalininate. 2 3-Hydroxyanthranilate + 4 Oxygen <=> Cinnavalininate + 2 Superoxide + 2 Hydrogen peroxide + 2 H+ (R02670, EC 1.11.1.21, 1.11.1.6). Catalysed by catalase: B1L02_07790, B1L02_12715; catalase-peroxidase: katG (B1L02_13205), katG (B1L02_18670), katG (B1L02_21650).
Indolepyruvate => Indole-3-acetaldehyde. Indolepyruvate <=> Indole-3-acetaldehyde + CO2 (R01974, EC 4.1.1.74). Catalysed by indolepyruvate decarboxylase: B1L02_22865.
(Indol-3-yl)acetamide => Indole-3-acetate. (Indol-3-yl)acetamide + H2O <=> Indole-3-acetate + Ammonia (R03096, EC 3.5.1.4). Catalysed by amidase: B1L02_05350.
L-Formylkynurenine => Formylanthranilate. L-Formylkynurenine + H2O <=> Formylanthranilate + L-Alanine (R03936, EC 3.7.1.3). Catalysed by kynureninase: B1L02_00240.
L-Kynurenine => Anthranilate. L-Kynurenine + H2O <=> Anthranilate + L-Alanine (R00987, EC 3.7.1.3). Catalysed by kynureninase: B1L02_00240.
2-Oxoadipate => Glutaryl-CoA. 2-Oxoadipate + CoA + NAD+ <=> Glutaryl-CoA + CO2 + NADH + H+ (R01933, EC 1.2.1.-). Catalysed by dihydrolipoyl dehydrogenase: lpdA (B1L02_13575), B1L02_21230; 2-oxoglutarate dehydrogenase E2 component (dihydrolipoamide succinyltransferase): B1L02_07675.
Crotonoyl-CoA => (S)-3-Hydroxybutanoyl-CoA. (S)-3-Hydroxybutanoyl-CoA <=> Crotonoyl-CoA + H2O (R03026, EC 4.2.1.17). Catalysed by 3-hydroxyacyl-CoA dehydrogenase / enoyl-CoA hydratase / 3-hydroxybutyryl-CoA epimerase: B1L02_19255; 3-hydroxyacyl-CoA dehydrogenase / enoyl-CoA hydratase / 3-hydroxybutyryl-CoA epimerase / enoyl-CoA isomerase: B1L02_00050.
(S)-3-Hydroxybutanoyl-CoA => Acetoacetyl-CoA. (S)-3-Hydroxybutanoyl-CoA + NAD+ <=> Acetoacetyl-CoA + NADH + H+ (R01975, EC 1.1.1.35). Catalysed by 3-hydroxyacyl-CoA dehydrogenase / enoyl-CoA hydratase / 3-hydroxybutyryl-CoA epimerase: B1L02_19255; 3-hydroxyacyl-CoA dehydrogenase / enoyl-CoA hydratase / 3-hydroxybutyryl-CoA epimerase / enoyl-CoA isomerase: B1L02_00050.
Acetoacetyl-CoA => Acetyl-CoA. 2 Acetyl-CoA <=> CoA + Acetoacetyl-CoA (R00238, EC 2.3.1.9). Catalysed by acetyl-CoA C-acetyltransferase: B1L02_09220.
